L-histidine degradation into L-glutamate in Sphingopyxis fribergensis

Class: Amino-acid degradation. Proteins placed by automatic annotation (unreviewed entries).

Sub-pathway: N-formimidoyl-L-glutamate from L-histidine
Step 1 of 3: histidine ammonia-lyase (EC 4.3.1.3). Genes: hutH (SKP52_16090, A0A0A7PLJ6)
  L-histidine = trans-urocanate + NH4(+) [RHEA:21232]
Step 2 of 3: urocanate hydratase (EC 4.2.1.49). Genes: hutU (SKP52_16100, A0A0A7PJC2)
  4-imidazolone-5-propanoate = trans-urocanate + H2O [RHEA:13101]
Step 3 of 3: imidazolonepropionase (EC 3.5.2.7). Genes: hutI (SKP52_16085, A0A0A7PQ63)
  4-imidazolone-5-propanoate + H2O = N-formimidoyl-L-glutamate [RHEA:23660]
